CDP-diacylglycerol degradation in Paraburkholderia aromaticivorans

Class: Phospholipid metabolism. Proteins placed by automatic annotation (unreviewed entries).

Sub-pathway: phosphatidate from CDP-diacylglycerol
Step 1 of 1: CDP-diacylglycerol diphosphatase (EC 3.6.1.26). Genes: CJU94_23970 (A0A248VQI6)
  a CDP-1,2-diacyl-sn-glycerol + H2O = a 1,2-diacyl-sn-glycero-3-phosphate + CMP + 2 H(+) [RHEA:15221]
